MapMan bin: Coenzyme metabolism > iron-sulfur cluster assembly machinery > mitochondrial ISC system > export machinery > sulfhydryl oxidase (ERV1)
Species: Marchantia polymorpha
Database: MapMan bin assignment (PLAZA 5.0)
Identifier: 7.11.2.3.2
Parent bin: Coenzyme metabolism > iron-sulfur cluster assembly machinery > mitochondrial ISC system > export machinery

Genes assigned to this bin (1):
- Mapoly0036s0053
